Reactions with no subsystem in Eubacterium plexicaudatum ASF492
Subsystem of AGORA2 Eubacterium plexicaudatum ASF492, a genome-scale metabolic model of Eubacterium plexicaudatum ASF492, version 2.01. It holds 3 reactions and 7 genes.

1. ATP synthase (four protons for one ATP), EC 3.6.3.14
   ADP [cytosol] + 4 H+ [extracellular space] + phosphate [cytosol] → ATP [cytosol] + H2O [cytosol] + 3 H+ [cytosol]
   Genes: unknown gene and C823_RS12165 and unknown genes and C823_RS12155 and unknown gene and C823_RS12160 and C823_RS12145 and C823_RS12150

2. cytochrome oxidase bd (ubiquinol-8: 2 protons), EC 1.10.3.14
   2 H+ [cytosol] + 0.5 O2 [cytosol] + Ubiquinol-8 [cytosol] → H2O [cytosol] + 2 H+ [extracellular space] + Ubiquinone-8 [cytosol]
   Genes: unknown genes and C823_RS20070 and C823_RS20075

3. bio1
   0.0079397 10-Formyltetrahydrofolate + 0.0079397 2-Demethylmenaquinone 8 + 0.0079397 5-Methyltetrahydrofolate + 0.0079397 acyl carrier protein + 0.0018061 Peptidoglycan polymer (n subunits) + 0.0079397 Adenosylcobalamin + 0.0018061 Anteisoheptadecanoyllipoteichoic acid (n=24), linked, unsubstituted + 0.0018061 Anteisoheptadecanoyllipoteichoic acid (n=24), linked, N-acetyl-D-glucosamine + 0.0018061 Anteisoheptadecanoyllipoteichoic acid (n=24), linked, D-alanine substituted + 0.0018061 Anteisoheptadecanoyllipoteichoic acid (n=24), linked, glucose substituted + 0.26756 L-alanine + 0.0079397 S-Adenosyl-L-methionine + 0.1934 L-arginine + 0.14833 L-asparagine + 0.14833 L-aspartate + 41.2914 ATP + 0.0079397 calcium(2+) + 0.0079397 Chloride + 0.0085871 cardiolipin (tetraoctadecanoyl, n-C18:0) + 0.0085871 cardiolipin (14-methyl-hexadecanoyl, anteiso-C17) + 0.0085871 cardiolipin (15-methyl-hexadecanoyl, iso-C17) + 0.0079397 CoA + 0.0079397 Co2+ + 0.026124 CTP + 0.0079397 Cu2+ + 0.056954 L-cysteine + 0.014405 dATP + 0.01247 dCTP + 0.01247 dGTP + DNA replication + 0.014405 dTTP + 0.0079397 FAD + 0.0079397 Fe2+ + 0.0079397 Fe3+ + 0.261 L-glutamine + 0.261 L-glutamate + 0.40933 Glycine + 0.0018061 glycerol teichoic acid (n=45), linked, unsubstituted + 0.0018061 glycerol teichoic acid (n=45), linked, D-ala substituted + 0.0018061 glycerol teichoic acid (n=45), linked, glucose substituted + 0.0079397 Reduced glutathione + 0.042403 GTP + 41.257 H+ + 0.081948 L-histidine + 0.0018061 Isoheptadecanoyllipoteichoic acid (n=24), linked, unsubstituted + 0.0018061 Isoheptadecanoyllipoteichoic acid (n=24), linked, N-acetyl-D-glucosamine + 0.0018061 Isoheptadecanoyllipoteichoic acid (n=24), linked, D-alanine substituted + 0.0018061 Isoheptadecanoyllipoteichoic acid (n=24), linked, glucose substituted + 0.27043 L-isoleucine + 0.0079397 potassium + 0.34746 L-leucine + 0.3237 L-lysine + 0.1135 L-methionine + 0.0079397 magnesium + 0.0079397 Mn2+ + 0.0079397 Menaquinone 8 + 0.0079397 NAD+ + 0.0079397 NADP+ + 0.0085871 phosphatidylethanolamine (dioctadecanoyl, n-C18:0) + 0.0085871 Phosphatidylethanolamine (14-methyl-hexadecanoyl, anteiso-C17) + 0.0085871 Phosphatidylethanolamine (15-methyl-hexadecanoyl, iso-C17) + 0.0085871 Phosphatidylglycerol (dioctadecanoyl, n-C18:0) + 0.0085871 Phosphatidylglycerol (14-methyl-hexadecanoyl, anteiso-C17) + 0.0085871 Phosphatidylglycerol (15-methyl-hexadecanoyl, iso-C17) + 0.17619 L-phenylalanine + 0.0079397 Protoheme + 0.16103 L-proline + Protein biosynthesis + 0.0079397 Putrescine + 0.0079397 Pyridoxal 5-phosphate + 0.0079397 Ubiquinone-8 + 0.0079397 Riboflavin + RNA transcription + 0.21675 L-serine + 0.0079397 Siroheme + 0.0079397 sulfate + 0.0079397 Spermidine + 0.0018061 Stearoyllipoteichoic acid (n=24), linked, unsubstituted + 0.0018061 Stearoyllipoteichoic acid (n=24), linked, N-acetyl-D-glucosamine + 0.0018061 Stearoyllipoteichoic acid (n=24), linked, D-alanine substituted + 0.0018061 Stearoyllipoteichoic acid (n=24), linked, glucose substituted + 0.0018061 minor teichoic acid (acetylgalactosamine glucose phosphate, n=30) + 0.001806 teichuronic acid (GlcA + GalNac, 45 repeating unit) + 0.0079397 5,6,7,8-Tetrahydrofolate + 0.0079397 Thiamine diphosphate + 0.18684 L-threonine + 0.054496 L-tryptophan + 0.11104 L-tyrosine + 0.0018061 Undecaprenyl diphosphate + 0.001806 UDP-D-glucuronate + 0.028225 UTP + 0.30772 L-valine + 0.0079397 Zinc → 0.0072242 Peptidoglycan polymer (n-1 subunits) + 41.257 ADP + 0.0079397 apoprotein + Produced biomass + 0.0079397 Cobinamide + 0.0079397 5,6-Dimethylbenzimidazole + 45.354 H2O + 41.2491 phosphate + 0.1849 Diphosphate  (cytosol)